# Phenylpropanoid biosynthesis - Streptomyces cyclosori cg36
KEGG pathway aliq00940
Organism: Streptomyces cyclosori cg36
Projected from a reference pathway through KEGG orthologs, so not all of it need apply to this organism.
Only part of this genome's gene assignments is listed here.
Class: Metabolism > Biosynthesis of other secondary metabolites

Phenylpropanoids are a group of plant secondary metabolites derived from phenylalanine and having a wide variety of functions both as structural and signaling molecules. Phenylalanine is first converted to cinnamic acid by deamination. It is followed by hydroxylation and frequent methylation to generate coumaric acid and other acids with a phenylpropane (C6-C3) unit. Reduction of the CoA-activated carboxyl groups of these acids results in the corresponding aldehydes and alcohols. The alcohols are called monolignols, the starting compounds for biosynthesis of lignin.

## Reactions
  Coniferyl alcohol <=> Guaiacyl lignin (R02596, EC 1.11.1.21). Catalysed by catalase-peroxidase: katG (AB5J87_08620).
  Sinapyl alcohol <=> Syringyl lignin (R03919, EC 1.11.1.21). Catalysed by catalase-peroxidase: katG.
  5-Hydroxyconiferyl alcohol <=> 5-Hydroxy-guaiacyl lignin (R07443, EC 1.11.1.21). Catalysed by catalase-peroxidase: katG.
  4-Coumaryl alcohol <=> p-Hydroxyphenyl lignin (R04007, EC 1.11.1.21). Catalysed by catalase-peroxidase: katG.
